Pathway: Chloroalkane and chloroalkene degradation - Chryseobacterium manosquense
KEGG pathway cmaq00625
Organism: Chryseobacterium manosquense (Prokaryotes > Bacteria > Bacteroidota > Chryseobacterium)
The steps and any description are KEGG's general ones. This genome's genes are matched to them by orthology.
Only part of this genome's gene assignments is listed here.
Class: Metabolism > Xenobiotics biodegradation and metabolism

Reactions
Chloroacetaldehyde => Chloroacetic acid. Chloroacetaldehyde + NAD+ + H2O <=> Chloroacetic acid + NADH + H+ (R05286, EC 1.2.1.3). Catalysed by aldehyde dehydrogenase (NAD+): H0S70_02135.
trans-3-Chloroallyl aldehyde => trans-3-Chloroacrylic acid. trans-3-Chloroallyl aldehyde + H2O <=> trans-3-Chloroacrylic acid + 2 H+ (R05237, EC 1.2.1.3). Catalysed by aldehyde dehydrogenase (NAD+): H0S70_02135.
cis-3-Chloroallyl aldehyde => cis-3-Chloroacrylic acid. cis-3-Chloroallyl aldehyde + H2O <=> cis-3-Chloroacrylic acid + 2 H+ (R05238, EC 1.2.1.3). Catalysed by aldehyde dehydrogenase (NAD+): H0S70_02135.
